MapMan bin: Enzyme classification > EC_1 oxidoreductases > EC_1.4 oxidoreductase acting on CH-NH2 group of donor
Species: Beta vulgaris
Database: MapMan bin assignment (PLAZA 5.0)
Identifier: 50.1.4
Parent bin: Enzyme classification > EC_1 oxidoreductases

Genes assigned to this bin (4):
EL10Ac1g01097, EL10Ac5g10669, EL10Ac5g11917, EL10Ac6g13800
